Chorismate biosynthesis in Tepidiphilus thermophilus

Class: Metabolic intermediate biosynthesis. Proteins placed by automatic annotation (unreviewed entries).

Sub-pathway: chorismate from D-erythrose 4-phosphate and phosphoenolpyruvate
Step 1 of 7: 3-deoxy-7-phosphoheptulonate synthase (EC 2.5.1.54). Genes: Ga0061068_101197 (A0A0K6IPN5), Ga0061068_10779 (A0A0K6IWK6)
  D-erythrose 4-phosphate + phosphoenolpyruvate + H2O = 7-phospho-2-dehydro-3-deoxy-D-arabino-heptonate + phosphate [RHEA:14717]
Step 2 of 7: 3-dehydroquinate synthase (EC 4.2.3.4). Genes: aroB (Ga0061068_102132, A0A0K6IRQ7)
  7-phospho-2-dehydro-3-deoxy-D-arabino-heptonate = 3-dehydroquinate + phosphate [RHEA:21968]
Step 3 of 7: 3-dehydroquinate dehydratase (EC 4.2.1.10). Genes: aroQ (Ga0061068_101238, A0A0K6IQ01)
  3-dehydroquinate = 3-dehydroshikimate + H2O [RHEA:21096]
Step 4 of 7: shikimate dehydrogenase (NADP(+)) (EC 1.1.1.25). Genes: aroE (Ga0061068_10924, A0A0K6IWW3)
  shikimate + NADP(+) = 3-dehydroshikimate + NADPH + H(+) [RHEA:17737]
Step 5 of 7: shikimate kinase (EC 2.7.1.71). Genes: aroK (Ga0061068_102133, A0A0K6IRN6)
  shikimate + ATP = 3-phosphoshikimate + ADP + H(+) [RHEA:13121]
Step 6 of 7: 3-phosphoshikimate 1-carboxyvinyltransferase (EC 2.5.1.19). Genes: aroA (Ga0061068_11318, A0A0K6IXJ7)
  3-phosphoshikimate + phosphoenolpyruvate = 5-O-(1-carboxyvinyl)-3-phosphoshikimate + phosphate [RHEA:21256]
Step 7 of 7: chorismate synthase (EC 4.2.3.5). Genes: aroC (Ga0061068_101285, A0A0K6IQ75)
  5-O-(1-carboxyvinyl)-3-phosphoshikimate = chorismate + phosphate [RHEA:21020]
